Thermosphaera aggregans 3507
============================

Carbohydrate-active enzymes of this genome, by CAZy family (locus or protein name [GenBank protein]).
Taxonomy ID: 54254
Lineage: cellular organisms; Archaea; Thermoproteati; Thermoproteota; Thermoprotei; Desulfurococcales; Desulfurococcaceae; Thermosphaera
Glycoside Hydrolases (GH) in 9 proteins; GlycosylTransferases (GT) in 23 proteins; Carbohydrate-Binding Modules (CBM) in 2 proteins

GH1 (1): IMZ38_04910 [QOR93985.1]
GH4 (1): IMZ38_03785 [QOR95026.1]
GH57 (4): IMZ38_04435 [QOR93904.1]; IMZ38_04450 [QOR93907.1]; IMZ38_04440 [QOR93905.1]; IMZ38_00945 [QOR94545.1]
GH122 (1): IMZ38_07075 [QOR95187.1]
GT2 (5): IMZ38_00565 [QOR94483.1]; IMZ38_01120 [QOR94570.1]; IMZ38_04775 [QOR95131.1]; IMZ38_05205 [QOR94040.1]; IMZ38_04225 [QOR93864.1]
GT4 (5): IMZ38_01140 [QOR94574.1]; IMZ38_00630 [QOR94493.1]; IMZ38_02260 (fragment) [QOR95085.1]; IMZ38_01155 (fragment) [QOR95072.1]; IMZ38_03105 [QOR94909.1]
GT5 (1): IMZ38_04445 [QOR93906.1]
GT35 (1): IMZ38_06075 (fragment) [QOR95160.1]
GT55 (1): IMZ38_06980 (MpgS) [QOR94343.1]
GT66 (1): IMZ38_06000 [QOR95158.1]
GT115 (1): IMZ38_02480 [QOR94809.1]
GTnc (8): IMZ38_01125 [QOR94571.1]; IMZ38_00875 [QOR94533.1]; IMZ38_01160 [QOR94577.1]; IMZ38_01150 [QOR94576.1]; IMZ38_01170 [QOR94579.1]; IMZ38_00610 [QOR94489.1]; IMZ38_02255 [QOR94772.1]; IMZ38_02265 [QOR94773.1]
CBM48+GH13 (2): IMZ38_05340 [QOR95140.1]; IMZ38_02145 [QOR94753.1]